Predicted complex DDX28-FASTKD2-YARS2
Organism: Homo sapiens
Complex Portal accession: CPX-23673

Components:
- DDX28 (Probable ATP-dependent RNA helicase DDX28, UniProt Q9NUL7)
- FASTKD2 (FAST kinase domain-containing protein 2, mitochondrial, UniProt Q9NYY8)
- YARS2 (Tyrosine--tRNA ligase, mitochondrial, UniProt Q9Y2Z4)

hu.MAP: huMAP3_03424.1
Evidence: machine learning method evidence used in automatic assertion (ECO:0008004)